MapMan bin: Cell wall organisation > cutin and suberin > cuticular lipid formation > monoacylglyceryl ester monomer biosynthesis > cutin sn-glycerol-3-phosphate acyltransferase
Species: Oryza sativa ssp. japonica
Database: MapMan bin assignment (PLAZA 5.0)
Identifier: 21.9.1.5.1
Parent bin: Cell wall organisation > cutin and suberin > cuticular lipid formation > monoacylglyceryl ester monomer biosynthesis

Genes assigned to this bin (1):
- LOC4324826 (glycerol-3-phosphate 2-O-acyltransferase 6)
